Breast cancer - Crocuta crocuta (spotted hyena)
KEGG pathway ccru05224
Organism: Crocuta crocuta (spotted hyena) (Eukaryotes > Animals > Mammals > Carnivora)
Projected from a reference pathway through KEGG orthologs, so not all of it need apply to this organism.
Only part of this genome's gene assignments is listed here.
Class: Human Diseases > Cancer: specific types

Interactions and regulation (reference wiring, genes placed by orthology)
- Estradiol-17beta binds the complex of NCOA1/NCOA3 + FOS/JUN/SP1 + ESR1/ESR2.
- ESR1/ESR2 induces expression of CCND1 and MYC.
- Estradiol-17beta binds ESR1/ESR2.
- Progesterone binds PGR.
- Estradiol-17beta binds the complex of NCOA1/NCOA3 + ESR1/ESR2.
- Progesterone binds the complex of PGR + NCOA1/NCOA3.
- FGF1 group (FGF1, FGF9, FGF8, FGF5, FGF10, FGF18, FGF6, FGF22, FGF7, FGF17, FGF16, FGF20, FGF23) activates FGFR1.
- FGFR1 activates SHC1 group (SHC1, SHC2, SHC3, SHC4) and PIK3CB group (PIK3CB, PIK3CD, PIK3CA, PIK3R3, PIK3R1, PIK3R2).
- SHC1 group activates GRB2.
- GRB2 activates SOS2/SOS1.
- SOS2/SOS1 activates HRAS/KRAS/NRAS.
- HRAS/KRAS/NRAS activates ARAF/BRAF/RAF1.
- ARAF/BRAF/RAF1 activates MAP2K1/MAP2K2 by phosphorylation.
- MAP2K1/MAP2K2 activates MAPK1/MAPK3 by phosphorylation.
- PIK3CB group activates Phosphatidylinositol-3,4,5-trisphosphate.
- Phosphatidylinositol-3,4,5-trisphosphate activates AKT3/AKT2/AKT1.
- AKT3/AKT2/AKT1 indirectly activates MTOR.
- MTOR activates RPS6KB1/RPS6KB2.
- ERBB2 activates SHC1 group and PIK3CB group.
- PTEN inhibits Phosphatidylinositol-3,4,5-trisphosphate by dephosphorylation.
- PGR induces expression of WNT1/WNT4 and TNFSF11.
- IGF1 activates IGF1R.
- IGF1R activates SHC1 group and PIK3CB group.
- EGF activates EGFR.
- EGFR activates SHC1 group and PIK3CB group.
- TP53 has lost its interaction with CDKN1A, GADD45G/GADD45B/GADD45A, BAX, BAK1, DDB2 and POLK.
- The complex of CDK4/CDK6 + CCND1 phosphorylates RB1.
- RB1 dissociates from E2F1/E2F2/E2F3.
- JAG1/JAG2 activates NOTCH1 group (NOTCH1, NOTCH2, NOTCH3, NOTCH4).
- NOTCH1 group induces expression of ERBB2, HES1/HES5, HEYL/HEY2/HEY1 and FLT4.
- HES1/HES5 induces expression of CCND1, CDKN1A, MYC, NFKB2 and ERBB2.
- HEYL/HEY2/HEY1 induces expression of CCND1, CDKN1A, MYC, NFKB2 and ERBB2.
- KIT activates SHC1 group and PIK3CB group.
- DLL1/DLL4/DLL3 activates NOTCH1 group.
- WNT2 group (WNT2, WNT2B, WNT4, WNT5B, WNT5A, WNT6, WNT7B, WNT7A, WNT9B, WNT10A, WNT10B, WNT11, WNT16, WNT1) activates the complex of LRP6/LRP5 + FZD7 group (FZD7, FZD1, FZD2, FZD3, FZD4, FZD5, FZD8, FZD6, FZD10, FZD9).
- FZD7 group activates DVL2/DVL3/DVL1.
- DVL2/DVL3/DVL1 inhibits GSK3B.
- GSK3B inhibits CTNNB1 by phosphorylation.
- GSK3B binds AXIN1/AXIN2.
- AXIN1/AXIN2 binds APC/APC2.
- CTNNB1 binds CSNK1A1/144222572 [CSNK1A].
- CTNNB1 activates TCF7/TCF7L2.
- TCF7/TCF7L2 induces expression of MYC and CCND1.

Genes
- WNT2 (144224931): wingless-type MMTV integration site family, member 2 [K00182]
- WNT2B (144244847): wingless-type MMTV integration site family, member 2 [K00182]
- WNT4 (144241259): wingless-type MMTV integration site family, member 4 [K00408]
- WNT5B (144227389): wingless-type MMTV integration site family, member 5 [K00444]
- WNT5A (144241963): wingless-type MMTV integration site family, member 5 [K00444]
- WNT6 (144218706): wingless-type MMTV integration site family, member 6 [K00445]
- WNT7B (144226590): wingless-type MMTV integration site family, member 7 [K00572]
- WNT7A (144231277): wingless-type MMTV integration site family, member 7 [K00572]
- PIK3CB (144225483): phosphatidylinositol-4,5-bisphosphate 3-kinase catalytic subunit alpha/beta/delta [K00922; EC 2.7.1.153]
- PIK3CD (144231399): phosphatidylinositol-4,5-bisphosphate 3-kinase catalytic subunit alpha/beta/delta [K00922; EC 2.7.1.153]
- PIK3CA (144236923): phosphatidylinositol-4,5-bisphosphate 3-kinase catalytic subunit alpha/beta/delta [K00922; EC 2.7.1.153]
- WNT9B (144244975): protein Wnt-9b [K01064]
- PTEN (144224311): phosphatidylinositol-3,4,5-trisphosphate 3-phosphatase and dual-specificity protein phosphatase PTEN [K01110; EC 3.1.3.16, 3.1.3.48, 3.1.3.67]
- WNT10A (144218691): wingless-type MMTV integration site family, member 10 [K01357]
- WNT10B (144222875): wingless-type MMTV integration site family, member 10 [K01357]
- WNT11 (144242904): wingless-type MMTV integration site family, member 11 [K01384]
- WNT16 (144239228): wingless-type MMTV integration site family, member 16 [K01558]
- APC (144225929): adenomatosis polyposis coli protein [K02085]
- APC2 (144228712): adenomatosis polyposis coli protein [K02085]
- CDK4 (144226223): cyclin-dependent kinase 4 [K02089; EC 2.7.11.22]
- CDK6 (144241662): cyclin-dependent kinase 6 [K02091; EC 2.7.11.22]
- CTNNB1 (144223567): catenin beta 1 [K02105]
- AXIN1 (144230391): axin 1 [K02157]
- BAX (144217673): apoptosis regulator BAX [K02159]
- FZD2 (144217979): frizzled 2 [K02235]
- FZD3 (144236083): frizzled 3 [K02329]
- DVL2 (144217219): segment polarity protein dishevelled [K02353]
- DVL3 (144223633): segment polarity protein dishevelled [K02353]
- DVL1 (144231445): segment polarity protein dishevelled [K02353]
- FZD4 (144243837): frizzled 4 [K02354]
- FZD5 (144237832): frizzled 5/8 [K02375]
- FZD8 (144238031): frizzled 5/8 [K02375]
- FZD6 (144218349): frizzled 6 [K02376]
- FZD7 (144217875): frizzled 1/7 [K02432]
- FZD1 (144233790): frizzled 1/7 [K02432]
- NOTCH1 (144222600): Notch 1 [K02599]
- TCF7 (144235191): transcription factor 7 [K02620]
- PIK3R3 (144221580): phosphoinositide-3-kinase regulatory subunit alpha/beta/delta [K02649]
- PIK3R1 (144239466): phosphoinositide-3-kinase regulatory subunit alpha/beta/delta [K02649]
- PIK3R2 (144242202): phosphoinositide-3-kinase regulatory subunit alpha/beta/delta [K02649]
- HRAS (144239339): GTPase HRas [K02833]
- FZD10 (144229620): frizzled 9/10 [K02842]
- FZD9 (144242839): frizzled 9/10 [K02842]
- LRP6 (144225283): low density lipoprotein receptor-related protein 5/6 [K03068]
- LRP5 (144233564): low density lipoprotein receptor-related protein 5/6 [K03068]
- GSK3B (144242007): glycogen synthase kinase 3 beta [K03083; EC 2.7.11.26]
- SOS2 (144229239): son of sevenless [K03099]
- SOS1 (144231699): son of sevenless [K03099]
- WNT1 (144222876): wingless-type MMTV integration site family, member 1 [K03209]
- POLK (144228109): DNA polymerase kappa [K03511; EC 2.7.7.7]
- EGF (144243413): epidermal growth factor [K04357]
- FGF9 (144216095): fibroblast growth factor [K04358]
- FGF8 (144218512): fibroblast growth factor [K04358]
- FGF5 (144222328): fibroblast growth factor [K04358]
- FGF10 (144222416): fibroblast growth factor [K04358]
- FGF18 (144225899): fibroblast growth factor [K04358]
- FGF6 (144227375): fibroblast growth factor [K04358]
- FGF22 (144228696): fibroblast growth factor [K04358]
- FGF7 (144231751): fibroblast growth factor [K04358]
- FGF17 (144233597): fibroblast growth factor [K04358]
- FGF16 (144234724): fibroblast growth factor [K04358]
- FGF20 (144239109): fibroblast growth factor [K04358]
- EGFR (144232991): epidermal growth factor receptor [K04361; EC 2.7.10.1]
- FGFR1 (144235898): fibroblast growth factor receptor 1 [K04362; EC 2.7.10.1]
- GRB2 (144223636): growth factor receptor-bound protein 2 [K04364]
- BRAF (144245731): B-Raf proto-oncogene serine/threonine-protein kinase [K04365; EC 2.7.11.1]
- RAF1 (144221159): RAF proto-oncogene serine/threonine-protein kinase [K04366; EC 2.7.11.1]
- MAP2K1 (144217272): mitogen-activated protein kinase kinase 1 [K04368; EC 2.7.12.2]
- MAP2K2 (144216943): mitogen-activated protein kinase kinase 2 [K04369; EC 2.7.12.2]
- MAPK1 (144216498): mitogen-activated protein kinase 1/3 [K04371; EC 2.7.11.24]
- MAPK3 (144228564): mitogen-activated protein kinase 1/3 [K04371; EC 2.7.11.24]
- MYC (144232069): Myc proto-oncogene protein [K04377]
- FOS (144220477): proto-oncogene protein c-fos [K04379]
- AXIN2 (144244984): axin 2 [K04385]
- GADD45G (144227652): growth arrest and DNA-damage-inducible protein [K04402]
- GADD45B (144228684): growth arrest and DNA-damage-inducible protein [K04402]
- GADD45A (144241745): growth arrest and DNA-damage-inducible protein [K04402]
- JUN (144234782): transcription factor AP-1 [K04448]
- TP53 (144217086): tumor protein p53 [K04451]
- AKT3 (144229726): RAC serine/threonine-protein kinase [K04456; EC 2.7.11.1]
- AKT2 (144239761): RAC serine/threonine-protein kinase [K04456; EC 2.7.11.1]
- AKT1 (144241842): RAC serine/threonine-protein kinase [K04456; EC 2.7.11.1]
- NFKB2 (144218497): nuclear factor of kappa light polypeptide gene enhancer in B-cells 2 [K04469]
- TCF7L2 (144244218): transcription factor 7-like 2 [K04491]
- CCND1 (144233558): G1/S-specific cyclin-D1 [K04503]
- SP1 (144222804): transcription factor Sp1 [K04684]
- RPS6KB1 (144216295): ribosomal protein S6 kinase beta [K04688; EC 2.7.11.1]
- RPS6KB2 (144237705): ribosomal protein S6 kinase beta [K04688; EC 2.7.11.1]
- ERBB2 (144243992): receptor tyrosine-protein kinase erbB-2 [K05083; EC 2.7.10.1]
- IGF1R (144230199): insulin-like growth factor 1 receptor [K05087; EC 2.7.10.1]
- KIT (144226380): proto-oncogene tyrosine-protein kinase Kit [K05091; EC 2.7.10.1]
- FLT4 (144216886): FMS-like tyrosine kinase 4 [K05097; EC 2.7.10.1]
- IGF1 (144238373): insulin-like growth factor 1 [K05459]
- TNFSF11 (144232824): tumor necrosis factor ligand superfamily member 11 [K05473]
- DLL1 (144226086): delta [K06051]
- DLL4 (144231960): delta [K06051]
- DLL3 (144239555): delta [K06051]
- JAG1 (144223050): jagged-1 [K06052]
- HES1 (144223677): hairy and enhancer of split 1 [K06054]
- HES5 (144231500): hairy and enhancer of split 5 [K06055]
- SHC1 (144231560): SHC-transforming protein 1 [K06279]
- RB1 (144243651): retinoblastoma-associated protein [K06618]
- E2F3 (144235984): transcription factor E2F3 [K06620]
- CDKN1A (144224071): cyclin-dependent kinase inhibitor 1A [K06625]
- MTOR (144231382): serine/threonine-protein kinase mTOR [K07203; EC 2.7.11.1]
- KRAS (144240285): GTPase KRas [K07827]
- NRAS (144233955): GTPase NRas [K07828]
- ESR1 (144241441): estrogen receptor alpha [K08550]
- ESR2 (144234059): estrogen receptor beta [K08551]
- PGR (144233712): progesterone receptor [K08556]
- BRCA2 (144222043): breast cancer 2 susceptibility protein [K08775]
- ARAF (144230566): A-Raf proto-oncogene serine/threonine-protein kinase [K08845; EC 2.7.11.1]
- 144222572: casein kinase 1, alpha [K08957; EC 2.7.11.1]
- CSNK1A1 (144235469): casein kinase 1, alpha [K08957; EC 2.7.11.1]
- HEYL (144221478): hairy and enhancer of split related with YRPW motif [K09091]
- HEY2 (144222192): hairy and enhancer of split related with YRPW motif [K09091]
- HEY1 (144240018): hairy and enhancer of split related with YRPW motif [K09091]
- NCOA1 (144239875): nuclear receptor coactivator 1 [K09101; EC 2.3.1.48]
- E2F2 (144241260): transcription factor E2F2 [K09389]
- DDB2 (144234150): DNA damage-binding protein 2 [K10140]
- NCOA3 (144233142): nuclear receptor coactivator 3 [K11256; EC 2.3.1.48]
- BAK1 (144223972): Bcl-2 homologous antagonist/killer [K14021]
- SHC2 (144228690): SHC-transforming protein 2 [K17447]
- SHC3 (144227660): SHC-transforming protein 3 [K17448]
- SHC4 (144231752): SHC-transforming protein 4 [K17449]
- E2F1 (144235764): transcription factor E2F1 [K17454]
- FGF1 (144235290): fibroblast growth factor 1 [K18496]
- NOTCH2 (144234312): Notch 2 [K20994]
- NOTCH3 (144237912): Notch 3 [K20995]
- NOTCH4 (144229015): Notch 4 [K20996]
- JAG2 (144225517): jagged-2 [K21635]
- FGF23 (144227376): fibroblast growth factor 23 [K22428]
